EMBL GEMs Sporolactobacillus vineae DSM 21990 SL153: Methylglyoxal Metabolism
Organism: Sporolactobacillus vineae DSM 21990 SL153
4 reactions and 8 genes.
The model file names no subsystems; reactions are grouped by the subsystem or pathway that their identifiers have in BiGG, VMH, KEGG or MetaCyc, so a group may be only a fragment of its pathway.

1. Methylglyoxal synthase, EC 4.2.3.3
   Dihydroxyacetone phosphate => Methylglyoxal + Phosphate  (cytosol)
   Genes: WP_010631166.1 or WP_010632511.1 (can also be spontaneous)

2. Aldose reductase (methylglyoxal), EC 1.1.1.-
   H+ + Methylglyoxal + NADPH => Acetol + NADP+  (cytosol)
   Genes: WP_010630793.1 or WP_010631484.1 or WP_010631861.1 or WP_010632175.1

3. D-Lactaldehyde:NAD+ 1-oxidoreductase, EC 1.1.1.79
   H+ + Methylglyoxal + NADH => D-Lactaldehyde + NAD+  (cytosol)
   Genes: WP_010631839.1

4. L-Lactaldehyde:NADP+ 1-oxidoreductase, EC 1.2.1.49
   H+ + Methylglyoxal + NADPH => L-Lactaldehyde + NADP+  (cytosol)
   Genes: WP_010632026.1

Genes: WP_010630793.1, WP_010631484.1, WP_010631861.1, WP_010632175.1, WP_010631839.1, WP_010632026.1, WP_010631166.1, WP_010632511.1